A KEGG organism pathway
Organism: Ralstonia wenshanensis (Prokaryotes > Bacteria > Betaproteobacteria > Ralstonia)
Derived from the reference map by orthology, which does not show that the pathway is active here.
Only part of this genome's gene assignments is listed here.

Reactions:
  Propanoyl-CoA <=> Propenoyl-CoA. Electron-transferring flavoprotein + Propanoyl-CoA <=> Reduced electron-transferring flavoprotein + Propenoyl-CoA (R04432, EC 1.3.8.1). Catalysed by butyryl-CoA dehydrogenase: KOL96_08605.
  Propenoyl-CoA <=> 3-Hydroxypropionyl-CoA. 3-Hydroxypropionyl-CoA <=> Propenoyl-CoA + H2O (R03045, EC 4.2.1.17). Catalysed by enoyl-CoA hydratase: KOL96_21190; 3-hydroxyacyl-CoA dehydrogenase / enoyl-CoA hydratase / 3-hydroxybutyryl-CoA epimerase: KOL96_04915.
  3-Oxopropanoate => Acetyl-CoA. 3-Oxopropanoate + CoA + NAD+ <=> Acetyl-CoA + CO2 + NADH + H+ (R00705, EC 1.2.1.18, 1.2.1.27). Catalysed by malonate-semialdehyde dehydrogenase (acetylating) / methylmalonate-semialdehyde dehydrogenase: KOL96_01265, KOL96_03245.
  3-Oxopropanoate => Acetyl-CoA. 3-Oxopropanoate + CoA + NADP+ <=> Acetyl-CoA + CO2 + NADPH + H+ (R00706, EC 1.2.1.18). Catalysed by malonate-semialdehyde dehydrogenase (acetylating) / methylmalonate-semialdehyde dehydrogenase: KOL96_01265, KOL96_03245.
  3-Oxopropanoate <=> beta-Alanine. L-Alanine + 3-Oxopropanoate <=> Pyruvate + beta-Alanine (R00907, EC 2.6.1.18). Catalysed by beta-alanine--pyruvate transaminase: KOL96_01270.
  beta-Alanine <=> 3-Oxopropanoate. beta-Alanine + 2-Oxoglutarate <=> 3-Oxopropanoate + L-Glutamate (R00908, EC 2.6.1.19). Catalysed by 4-aminobutyrate aminotransferase: gabT (KOL96_24335).
  beta-Alanine => Pantothenate. ATP + (R)-Pantoate + beta-Alanine <=> AMP + Diphosphate + Pantothenate (R02473, EC 6.3.2.1). Catalysed by pantoate--beta-alanine ligase: panC (KOL96_19035).
  L-Aspartate => beta-Alanine. L-Aspartate <=> beta-Alanine + CO2 (R00489, EC 4.1.1.11). Catalysed by aspartate 1-decarboxylase: KOL96_20435.
  5,6-Dihydrouracil <=> 3-Ureidopropionate. 5,6-Dihydrouracil + H2O <=> 3-Ureidopropionate (R02269, EC 3.5.2.2). Catalysed by dihydropyrimidinase: hydA (KOL96_02940).
  3-Ureidopropionate <=> beta-Alanine. 3-Ureidopropionate + H2O <=> beta-Alanine + CO2 + Ammonia (R00905, EC 3.5.1.6). Catalysed by beta-ureidopropionase / N-carbamoyl-L-amino-acid hydrolase: KOL96_01930, KOL96_05065.
  3-Aminopropanal => beta-Alanine. 3-Aminopropanal + NAD+ + H2O <=> beta-Alanine + NADH + H+ (R00904, EC 1.2.1.3). Catalysed by aldehyde dehydrogenase (NAD+): KOL96_00845, KOL96_06455, KOL96_14965, KOL96_18845.
  4-Aminobutyraldehyde => 4-Aminobutanoate. 4-Aminobutyraldehyde + NAD+ + H2O <=> 4-Aminobutanoate + NADH + H+ (R02549, EC 1.2.1.3). Catalysed by aldehyde dehydrogenase (NAD+): KOL96_00845, KOL96_06455, KOL96_14965, KOL96_18845.

The pathway described above: beta-Alanine metabolism - Ralstonia wenshanensis
KEGG pathway rwe00410
Class: Metabolism > Metabolism of other amino acids
